Organism: Lonicera japonica
Source: MapMan bin assignment (PLAZA 5.0)

Factor (1):
Lj4A201T52

Factor (2):
Lj7A7T32, Lju237A1T66

MapMan bin: Protein biosynthesis > ribosome biogenesis > small ribosomal subunit (SSU) > SSU processome > pre-40S ribosomal subunit nuclear assembly > UtpC module
Identifier: 17.1.3.2.1.4
Parent bin: Protein biosynthesis > ribosome biogenesis > small ribosomal subunit (SSU) > SSU processome > pre-40S ribosomal subunit nuclear assembly
Child terms with annotated genes: Protein biosynthesis > ribosome biogenesis > small ribosomal subunit (SSU) > SSU processome > pre-40S ribosomal subunit nuclear assembly > UtpC module > assembly factor (UTP22) (1); Protein biosynthesis > ribosome biogenesis > small ribosomal subunit (SSU) > SSU processome > pre-40S ribosomal subunit nuclear assembly > UtpC module > assembly factor (RRP7) (2)
